Pathway: Ubiquinone and other terpenoid-quinone biosynthesis - Alloyangia pacifica
KEGG pathway ypac00130
Organism: Alloyangia pacifica (Prokaryotes > Bacteria > Alphaproteobacteria > Alloyangia)
Genes are placed on KEGG's reference pathway by orthology. The organism may not use every step.
Class: Metabolism > Metabolism of cofactors and vitamins

Ubiquinone (UQ), also called coenzyme Q, and plastoquinone (PQ) are electron carriers in oxidative phosphorylation and photosynthesis, respectively. The quinoid nucleus of ubiquinone is derived from the shikimate pathway; 4-hydroxybenzoate is directly formed from chorismate in bacteria, while it can be formed from either chorismate or tyrosine in yeast. The following biosynthesis of terpenoid moiety involves reactions of prenylation, decarboxylation, and three hydroxylations alternating with three methylations. The order of these reactions are somewhat different between bacteria and yeast. Phylloquinone (vitamin K1), menaquinone (vitamin K2), and tocopherol (vitamin E) are fat-soluble vitamins. Phylloquinone is a compound present in all photosynthetic plants serving as a cofactor for photosystem I-mediated electron transport. Menaquinone is an obligatory component of the electron-transfer pathway in bacteria.

[Ubiquinone biosynthesis, prokaryotes, chorismate (+ polyprenyl-PP) => ubiquinol (module M00117, partly present)]
1. Chorismate <=> 4-Hydroxybenzoate. Reaction R01302. No gene is listed for this step.
2. 4-Hydroxybenzoate + all-trans-Polyprenyl diphosphate => 4-Hydroxy-3-polyprenylbenzoate. all-trans-Polyprenyl diphosphate + 4-Hydroxybenzoate <=> 4-Hydroxy-3-polyprenylbenzoate + Diphosphate (R05000, EC 2.5.1.39). Catalysed by 4-hydroxybenzoate polyprenyltransferase: CEW88_10885.
3. 4-Hydroxy-3-polyprenylbenzoate => 2-Polyprenylphenol. Reaction R04985. No gene is listed for this step.
4. 2-Polyprenylphenol => 2-Polyprenyl-6-hydroxyphenol. Reaction R08768. No gene is listed for this step.
5. 2-Polyprenyl-6-hydroxyphenol => 2-Polyprenyl-6-methoxyphenol. 2-Polyprenyl-6-hydroxyphenol + S-Adenosyl-L-methionine <=> 2-Polyprenyl-6-methoxyphenol + S-Adenosyl-L-homocysteine (R08769, EC 2.1.1.222). Catalysed by 2-polyprenyl-6-hydroxyphenyl methylase / 3-demethylubiquinone-9 3-methyltransferase: CEW88_00410.
6. 2-Polyprenyl-6-methoxyphenol => 2-Methoxy-6-all-trans-polyprenyl-1,4-benzoquinol. 2-Polyprenyl-6-methoxyphenol + Oxygen <=> 2-Methoxy-6-all-trans-polyprenyl-1,4-benzoquinol + H2O (R12658, EC 1.14.13.-). Catalysed by 2-octaprenyl-6-methoxyphenol hydroxylase: CEW88_01675, CEW88_13840.
7. 2-Methoxy-6-all-trans-polyprenyl-1,4-benzoquinol => 5-Methoxy-2-methyl-3-(all-trans-polyprenyl)benzene-1,4-diol. S-Adenosyl-L-methionine + 2-Methoxy-6-all-trans-polyprenyl-1,4-benzoquinol <=> S-Adenosyl-L-homocysteine + 5-Methoxy-2-methyl-3-(all-trans-polyprenyl)benzene-1,4-diol (R09737, EC 2.1.1.201). Catalysed by demethylmenaquinone methyltransferase / 2-methoxy-6-polyprenyl-1,4-benzoquinol methylase: CEW88_00840.
8. 5-Methoxy-2-methyl-3-(all-trans-polyprenyl)benzene-1,4-diol => 3-Demethylubiquinol. Reaction R12067. No gene is listed for this step.
9. 3-Demethylubiquinol => Ubiquinol. S-Adenosyl-L-methionine + 3-Demethylubiquinol <=> S-Adenosyl-L-homocysteine + Ubiquinol (R12657, EC 2.1.1.64). Catalysed by 2-polyprenyl-6-hydroxyphenyl methylase / 3-demethylubiquinone-9 3-methyltransferase: CEW88_00410.

[Further reactions]
Chorismate <=> Isochorismate (R01717, EC 5.4.4.2). Catalysed by isochorismate synthase: CEW88_14600.
Demethylmenaquinol => Menaquinol. Demethylmenaquinol + S-Adenosyl-L-methionine <=> Menaquinol + S-Adenosyl-L-homocysteine (R09736, EC 2.1.1.163). Catalysed by demethylmenaquinone methyltransferase / 2-methoxy-6-polyprenyl-1,4-benzoquinol methylase: CEW88_00840.
Phylloquinone => Phylloquinol. Phylloquinone + NADH + H+ <=> Phylloquinol + NAD+ (R03816, EC 1.6.5.2). Catalysed by NAD(P)H dehydrogenase (quinone): CEW88_20395; NAD(P)H dehydrogenase (quinone): wrbA (CEW88_21280); NAD(P)H dehydrogenase (quinone): CEW88_07600.
Menaquinone => Menaquinol. Menaquinone + H+ + NADH <=> Menaquinol + NAD+ (R02964, EC 1.6.5.2). Catalysed by NAD(P)H dehydrogenase (quinone): CEW88_20395; NAD(P)H dehydrogenase (quinone): wrbA; NAD(P)H dehydrogenase (quinone): CEW88_07600.
4-Hydroxybenzoyl-CoA => 4-Hydroxybenzoate. 4-Hydroxybenzoyl-CoA + H2O <=> 4-Hydroxybenzoate + CoA (R01301, EC 3.1.2.23). Catalysed by 4-hydroxybenzoyl-CoA thioesterase: CEW88_22150, CEW88_22165.
2-Polyprenyl-6-methoxyphenol + Oxygen <=> 2-Polyprenyl-6-methoxy-1,4-benzoquinone + H2O (R08773, EC 1.14.13.-). Catalysed by 2-octaprenyl-6-methoxyphenol hydroxylase: CEW88_01675, CEW88_13840.
2-Polyprenyl-6-methoxy-1,4-benzoquinone + S-Adenosyl-L-methionine <=> 2-Polyprenyl-3-methyl-6-methoxy-1,4-benzoquinone + S-Adenosyl-L-homocysteine (R08774). Catalysed by demethylmenaquinone methyltransferase / 2-methoxy-6-polyprenyl-1,4-benzoquinol methylase: CEW88_00840.

[Compounds on the reference map, across all species]
L-Tyrosine; 4-Hydroxybenzoate; p-Coumaroyl-CoA; Chorismate; Geranyl diphosphate; Geranylgeranyl diphosphate; Ubiquinol; trans-Cinnamate; Homogentisate; 4-Coumarate; Menaquinone; Isochorismate; 3-(4-Hydroxyphenyl)pyruvate; Phylloquinone; alpha-Tocopherol; gamma-Tocopherol; 2-Succinylbenzoate; 4-Hydroxybenzoyl-CoA; 2-Succinylbenzoyl-CoA; Phylloquinol; 1,4-Dihydroxy-2-naphthoate; (R)-3-(4-Hydroxyphenyl)lactate; 4-(beta-D-Glucosyloxy)benzoate; all-trans-Nonaprenyl diphosphate; Phytyl diphosphate; 2-Polyprenylphenol; (1R,6R)-6-Hydroxy-2-succinylcyclohexa-2,4-diene-1-carboxylate; Menaquinol; all-trans-Polyprenyl diphosphate; 4-Hydroxy-3-polyprenylbenzoate; Vitamin K1 epoxide; Spirodilactone; Geranylhydroquinone; 2-Phytyl-1,4-naphthoquinone; delta-Tocopherol; beta-Tocopherol; alpha-Tocotrienol; beta-Tocotrienol; gamma-Tocotrienol; delta-Tocotrienol; 1,4-Dihydroxy-2-naphthoyl-CoA; 2-Methyl-6-phytylquinol; 2,3-Dimethyl-5-phytylquinol; 2-Succinyl-5-enolpyruvyl-6-hydroxy-3-cyclohexene-1-carboxylate; Plastoquinol-9; Futalosine; Dehypoxanthine futalosine; Cyclic dehypoxanthine futalosine; 1,4-Dihydroxy-6-naphthoate; Shikonin; 2-Polyprenyl-6-hydroxyphenol; 2-Polyprenyl-6-methoxyphenol; 3,4-Dihydroxy-5-polyprenylbenzoate; 3-Methoxy-4-hydroxy-5-polyprenylbenzoate; 2-Methyl-6-solanyl-1,4-benzoquinol; Geranyl-hydroxybenzoate; 3''-Hydroxy-geranylhydroquinone; Deoxyshikonin; Dihydroechinofuran; Dihydroshikonofuran; Demethylmenaquinol; 2-Methoxy-6-all-trans-polyprenyl-1,4-benzoquinol; 5-Methoxy-2-methyl-3-(all-trans-polyprenyl)benzene-1,4-diol; 2,3-Epoxymenaquinone; 6-Geranylgeranyl-2-methylbenzene-1,4-diol; 6-Geranylgeranyl-2,3-dimethylbenzene-1,4-diol; 3-[(1-Carboxyvinyl)oxy]benzoate; 6-Amino-6-deoxyfutalosine; Demethylphylloquinol; 3-Demethylubiquinol; 2-Carboxy-1,4-naphthoquinone

[Related pathways]
Oxidative phosphorylation; Phenylalanine, tyrosine and tryptophan biosynthesis; Terpenoid backbone biosynthesis
